Secondary metabolism > terpenoids > isoprenyl diphosphate biosynthesis
Zea mays, MapMan bin assignment (MapMan store resource 537)

Identifier: 9.1.3
Parent bin: Secondary metabolism > terpenoids
Child terms with annotated genes: Secondary metabolism > terpenoids > isoprenyl diphosphate biosynthesis > geranyl diphosphate synthase complex (2); Secondary metabolism > terpenoids > isoprenyl diphosphate biosynthesis > farnesyl diphosphate synthase (3); Secondary metabolism > terpenoids > isoprenyl diphosphate biosynthesis > isoprenyl diphosphate synthase (IDS) (5)

Secondary metabolism > terpenoids > isoprenyl diphosphate biosynthesis > geranyl diphosphate synthase complex (2):
- LOC100502542 (putative geranylgeranyl pyrophosphate synthase 4)
- LOC103653897 (heterodimeric geranylgeranyl pyrophosphate synthase small subunit, chloroplastic)

Secondary metabolism > terpenoids > isoprenyl diphosphate biosynthesis > farnesyl diphosphate synthase (3):
- LOC100192004 (uncharacterized LOC100192004)
- LOC100273420 (farnesyl diphosphate synthase3)
- LOC541903 (farnesyl pyrophosphate synthase 1)

Secondary metabolism > terpenoids > isoprenyl diphosphate biosynthesis > isoprenyl diphosphate synthase (IDS) (5):
- LOC100502523 (putative geranylgeranyl pyrophosphate synthase 1)
- LOC100502542 (putative geranylgeranyl pyrophosphate synthase 4)
- LOC103653897 (heterodimeric geranylgeranyl pyrophosphate synthase small subunit, chloroplastic)
- LOC100502545 (uncharacterized LOC100502545)
- LOC100502524 (putative geranylgeranyl pyrophosphate synthase 3)
